Organism: Homo sapiens
Category: Metabolite Pathway / Metabolic

Reactions among these elements
1. Malonyl-CoA => Acetyl-CoA + Carbon dioxide; enzyme: Malonyl-CoA decarboxylase, mitochondrial (MLYCD)
2. Acetyl-CoA + L-Carnitine <=> L-Acetylcarnitine + Coenzyme A; enzyme: Carnitine O-acetyltransferase (CRAT)
3. L-Acetylcarnitine + L-Carnitine => Acetyl-CoA + Coenzyme A; enzyme: Carnitine O-acetyltransferase (CRAT)
4. Acetyl-CoA => Malonyl-CoA; enzyme: Acetyl-CoA carboxylase 1 (ACACA)

Proteins
Carnitine O-palmitoyltransferase 1, liver isoform (CPT1A, P50416); Long-chain fatty acid transport protein 1 (SLC27A1, Q6PCB7); Mitochondrial carnitine/acylcarnitine carrier protein (SLC25A20, O43772); Long-chain-fatty-acid--CoA ligase 1 (ACSL1, P33121); Acetyl-CoA carboxylase 1 (ACACA, Q13085); Malonyl-CoA decarboxylase, mitochondrial (MLYCD, O95822); Carnitine O-palmitoyltransferase 2, mitochondrial (CPT2, P23786); Carnitine O-acetyltransferase (CRAT, P43155); Transporter

Genes in the diagram
SLC22A5

Compounds and other labels in the diagram
Acetyl-CoA; Adenosine monophosphate; Adenosine triphosphate; Biotin; Carbon dioxide; Coenzyme A; Fatty Acids; L-Acetylcarnitine; L-Carnitine; Magnesium; Malonyl-CoA; Manganese; Pyrophosphate

Description
8-Hydroxyundecanoylcarnitine is an acylcarnitine. The general role of acylcarnitines is to transport acyl-groups, organic acids and fatty acids, from the cytoplasm into the mitochondria so that they can be broken down to produce energy. As part of this process, 8-hydroxyundecanoic acid is first transported into the cell via the long-chain fatty acid transport protein 1 (FATP1). Once inside the cell it undergoes a reaction to form an acyl-CoA derivative called 8-hydroxyundecanoyl-CoA. This reaction is facilitated by the long-chain fatty-acid CoA ligase 1 protein, which adds a CoA moiety to appropriate acyl groups. Many acyl-CoA groups will then further react with other zwitterionic compounds such as carnitine (to form acylcarnitines) and amino acids (to form acyl amides). The carnitine needed to form acylcarnitines inside the cell is transported into the cell by the organic cation/carnitine transporter 2. In forming an acylcarnitine derivative, 8-hydroxyundecanoyl-CoA reacts with L-carnitine to form 8-hydroxyundecanoylcarnitine. This reaction is catalyzed by carnitine O-palmitoyltransferase. This enzyme resides in the mitochondrial outer membrane. While this reaction takes place, the 8-hydroxyundecanoylcarnitine is moved into the mitochondrial intermembrane space. Following the reaction, the newly synthesized acylcarnitine is transported into the mitochondrial matrix by a mitochondrial carnitine/acylcarnitine carrier protein found in the mitochondrial inner membrane. Once in the matrix, 8-hydroxyundecanoylcarnitine can react with the carnitine O-palmitoyltransferase 2 enzyme found in the mitochondrial inner membrane to once again form 8-hydroxyundecanoyl-CoA and L-carnitine. 8-Hydroxyundecanoyl-CoA then enters into the mitochondrial beta-oxidation pathway to form aceytl-CoA. Acetyl-CoA can go on to enter the TCA cycle, or it can react with L-carnitine to form L-acetylcarnitine in a reaction catalyzed by Carnitine O-acetyltransferase. This reaction can occur in both directions, and L-acetylcarnitine and CoA can react to form acetyl-CoA and L-carnitine in certain circumstances. Finally, acetyl-CoA in the cytosol can be catalyzed by acetyl-CoA carboxylase 1 to form malonyl-CoA, which inhibits the action of carnitine O-palmitoyltransferase 1, thereby preventing 8-hydroxyundecanoylcarnitine from forming and thereby preventing it from being transported into the mitochondria.

References
PMID 1607358, PMID 8584017, PMID 14702039, PMID 12189492, PMID 7892212

Pathway: Acylcarnitine 8-Hydroxyundecanoylcarnitine (SMP0123939, PW125395)